Organism: Trochodendron aralioides
Source: MapMan bin assignment (PLAZA 5.0)

Genes assigned to this bin (2):
- TAR629G2113
- TAR035G0003

MapMan bin: Lipid metabolism > phytosterol biosynthesis > plant sterol pathway > sterol delta24 reductase
Identifier: 5.5.1.7
Parent bin: Lipid metabolism > phytosterol biosynthesis > plant sterol pathway
